A KEGG organism pathway
Organism: Corynebacterium fournieri (Prokaryotes > Bacteria > Actinomycetota > Corynebacterium)
Derived from the reference map by orthology, which does not show that the pathway is active here.

[Reaction sequence 1 (genes listed for only part of it)]
1) D-Glyceraldehyde 3-phosphate + Pyruvate <=> 1-Deoxy-D-xylulose 5-phosphate. Pyruvate + D-Glyceraldehyde 3-phosphate <=> 1-Deoxy-D-xylulose 5-phosphate + CO2 (R05636, EC 2.2.1.7). Catalysed by 1-deoxy-D-xylulose-5-phosphate synthase: dxs (CFOUR_06530).
2) 1-Deoxy-D-xylulose 5-phosphate => 2-C-Methyl-D-erythritol 4-phosphate. 2-C-Methyl-D-erythritol 4-phosphate + NADP+ <=> 1-Deoxy-D-xylulose 5-phosphate + NADPH + H+ (R05688, EC 1.1.1.267). Catalysed by 1-deoxy-D-xylulose-5-phosphate reductoisomerase: dxr (CFOUR_07075).
3) 2-C-Methyl-D-erythritol 4-phosphate => 4-(Cytidine 5'-diphospho)-2-C-methyl-D-erythritol. 2-C-Methyl-D-erythritol 4-phosphate + CTP <=> 4-(Cytidine 5'-diphospho)-2-C-methyl-D-erythritol + Diphosphate (R05633, EC 2.7.7.60). Catalysed by 2-C-methyl-D-erythritol 4-phosphate cytidylyltransferase: ispD (CFOUR_09460).
4) 4-(Cytidine 5'-diphospho)-2-C-methyl-D-erythritol => 2-Phospho-4-(cytidine 5'-diphospho)-2-C-methyl-D-erythritol. 4-(Cytidine 5'-diphospho)-2-C-methyl-D-erythritol + ATP <=> 2-Phospho-4-(cytidine 5'-diphospho)-2-C-methyl-D-erythritol + ADP (R05634, EC 2.7.1.148). Catalysed by 4-diphosphocytidyl-2-C-methyl-D-erythritol kinase: ispE (CFOUR_03485).
5) 2-Phospho-4-(cytidine 5'-diphospho)-2-C-methyl-D-erythritol => 2-C-Methyl-D-erythritol 2,4-cyclodiphosphate. 2-Phospho-4-(cytidine 5'-diphospho)-2-C-methyl-D-erythritol <=> 2-C-Methyl-D-erythritol 2,4-cyclodiphosphate + CMP (R05637, EC 4.6.1.12). Catalysed by 2-C-methyl-D-erythritol 2,4-cyclodiphosphate synthase: ispF (CFOUR_09455).
6) 2-C-Methyl-D-erythritol 2,4-cyclodiphosphate => 1-Hydroxy-2-methyl-2-butenyl 4-diphosphate. 2-C-Methyl-D-erythritol 2,4-cyclodiphosphate + 2 Reduced ferredoxin <=> 1-Hydroxy-2-methyl-2-butenyl 4-diphosphate + H2O + 2 Oxidized ferredoxin (R08689, EC 1.17.7.1). Catalysed by (E)-4-hydroxy-3-methylbut-2-enyl-diphosphate synthase: ispG (CFOUR_07065). Alternatively: 1-Hydroxy-2-methyl-2-butenyl 4-diphosphate + H2O + Oxidized flavodoxin <=> 2-C-Methyl-D-erythritol 2,4-cyclodiphosphate + Reduced flavodoxin (R10859, EC 1.17.7.3). Catalysed by (E)-4-hydroxy-3-methylbut-2-enyl-diphosphate synthase: ispG.
7) 1-Hydroxy-2-methyl-2-butenyl 4-diphosphate => Isopentenyl diphosphate. 1-Hydroxy-2-methyl-2-butenyl 4-diphosphate + 2 Reduced ferredoxin + 2 H+ <=> Isopentenyl diphosphate + 2 Oxidized ferredoxin + H2O (R05884, EC 1.17.7.4). Catalysed by 4-hydroxy-3-methylbut-2-en-1-yl diphosphate reductase: ispH (CFOUR_04035).
8) Isopentenyl diphosphate <=> Dimethylallyl diphosphate. Reaction R01123. No gene is listed for this step.

[Reaction sequence 2]
1) Dimethylallyl diphosphate + Isopentenyl diphosphate => Geranyl diphosphate. Dimethylallyl diphosphate + Isopentenyl diphosphate <=> Diphosphate + Geranyl diphosphate (R01658, EC 2.5.1.1). Catalysed by geranylgeranyl diphosphate synthase, type I: CFOUR_07625.
2) Geranyl diphosphate + Isopentenyl diphosphate => trans,trans-Farnesyl diphosphate. Geranyl diphosphate + Isopentenyl diphosphate <=> Diphosphate + trans,trans-Farnesyl diphosphate (R02003, EC 2.5.1.10). Catalysed by geranylgeranyl diphosphate synthase, type I: CFOUR_07625.
3) trans,trans-Farnesyl diphosphate + Isopentenyl diphosphate => Geranylgeranyl diphosphate. trans,trans-Farnesyl diphosphate + Isopentenyl diphosphate <=> Diphosphate + Geranylgeranyl diphosphate (R02061, EC 2.5.1.29). Catalysed by geranylgeranyl diphosphate synthase, type I: CFOUR_07625.

[Further reactions]
* Acetyl-CoA <=> Acetoacetyl-CoA. 2 Acetyl-CoA <=> CoA + Acetoacetyl-CoA (R00238, EC 2.3.1.9). Catalysed by acetyl-CoA C-acetyltransferase: thlA (CFOUR_03000).
* Geranyl diphosphate + Isopentenyl diphosphate => 2-cis,6-trans-Farnesyl diphosphate. Geranyl diphosphate + Isopentenyl diphosphate <=> 2-cis,6-trans-Farnesyl diphosphate + Diphosphate (R08528, EC 2.5.1.68). Catalysed by short-chain Z-isoprenyl diphosphate synthase: uppS (CFOUR_03950).
* 1-Hydroxy-2-methyl-2-butenyl 4-diphosphate => Dimethylallyl diphosphate. Dimethylallyl diphosphate + 2 Oxidized ferredoxin + H2O <=> 1-Hydroxy-2-methyl-2-butenyl 4-diphosphate + 2 Reduced ferredoxin + 2 H+ (R08210, EC 1.17.7.4). Catalysed by 4-hydroxy-3-methylbut-2-en-1-yl diphosphate reductase: ispH.
* trans,trans-Farnesyl diphosphate => di-trans,poly-cis-Undecaprenyl diphosphate. trans,trans-Farnesyl diphosphate + 8 Isopentenyl diphosphate <=> di-trans,poly-cis-Undecaprenyl diphosphate + 8 Diphosphate (R06447, EC 2.5.1.31). Catalysed by undecaprenyl diphosphate synthase: CFOUR_08325.

The pathway described above: Terpenoid backbone biosynthesis - Corynebacterium fournieri
KEGG pathway cfou00900
Class: Metabolism > Metabolism of terpenoids and polyketides
